Heme A biosynthesis in Sphingobium cloacae

Class: Porphyrin-containing compound metabolism. Proteins placed by automatic annotation (unreviewed entries).

Sub-pathway: heme A from heme O
Step 1 of 1: heme a synthase (EC 1.17.99.9). Genes: ctaA (SCLO_1028740, A0A1E1F5X6)
  Fe(II)-heme o + 2 A + H2O = Fe(II)-heme a + 2 AH2 [RHEA:63388]
